EMBL GEMs Prevotella falsenii DSM 22864 JCM 15124: Transport, extracellular
Organism: Prevotella falsenii DSM 22864 JCM 15124
32 reactions and 9 genes.
The model file names no subsystems; reactions are grouped by the subsystem or pathway that their identifiers have in BiGG, VMH, KEGG or MetaCyc, so a group may be only a fragment of its pathway.

1. Acetaldehyde reversible transport
   Acetaldehyde [extracellular space] <-> Acetaldehyde [cytosol]
   Genes: none (spontaneous)

2. Adenine transport in via proton symport
   Adenine [extracellular space] + H+ [extracellular space] -> Adenine [cytosol] + H+ [cytosol]
   Genes: WP_024999462.1

3. L-asparate transport via proton symport (3 H)
   L-Aspartate [extracellular space] + 3 H+ [extracellular space] -> L-Aspartate [cytosol] + 3 H+ [cytosol]
   Genes: WP_024998449.1

4. CO2 transporter via diffusion
   CO2 [extracellular space] <-> CO2 [cytosol]
   Genes: none (spontaneous)

5. Deoxyadenosine transport in via proton symport
   Deoxyadenosine [extracellular space] + H+ [extracellular space] -> Deoxyadenosine [cytosol] + H+ [cytosol]
   Genes: WP_024998270.1

6. M-diaminopimelic acid ABC transport
   ATP [cytosol] + H2O [cytosol] + Meso-2,6-Diaminoheptanedioate [extracellular space] -> Meso-2,6-Diaminoheptanedioate [cytosol] + ADP [cytosol] + H+ [cytosol] + Phosphate [cytosol]

7. Deoxycytidine transport in via proton symport
   Deoxycytidine [extracellular space] + H+ [extracellular space] -> Deoxycytidine [cytosol] + H+ [cytosol]
   Genes: WP_024998270.1

8. Deoxyguanosine transport in via proton symport
   Deoxyguanosine [extracellular space] + H+ [extracellular space] -> Deoxyguanosine [cytosol] + H+ [cytosol]
   Genes: WP_024998270.1

9. Deoxyinosine transport in via proton symport
   Deoxyinosine [extracellular space] + H+ [extracellular space] -> Deoxyinosine [cytosol] + H+ [cytosol]
   Genes: WP_024998270.1

10. D lactate transport via proton symport
   H+ [extracellular space] + D-Lactate [extracellular space] <-> H+ [cytosol] + D-Lactate [cytosol]

11. Deoxyuridine transport in via proton symport
   Deoxyuridine [extracellular space] + H+ [extracellular space] -> Deoxyuridine [cytosol] + H+ [cytosol]
   Genes: WP_024998270.1

12. Ethanolamine transport via diffusion  extracellular
   Ethanolamine [extracellular space] <-> Ethanolamine [cytosol]

13. L-fucose transport via proton symport
   L-Fucose [extracellular space] + H+ [extracellular space] <-> L-Fucose [cytosol] + H+ [cytosol]
   Genes: WP_024999403.1

14. Fumarate transport via proton symport (3 H)
   Fumarate [extracellular space] + 3 H+ [extracellular space] -> Fumarate [cytosol] + 3 H+ [cytosol]
   Genes: WP_024998449.1

15. D glucosamine 6 phosphate reversible uniport
   D-Glucosamine 6-phosphate [extracellular space] <-> D-Glucosamine 6-phosphate [cytosol]

16. D-glucose transport in via proton symport
   D-Glucose [extracellular space] + H+ [extracellular space] -> D-Glucose [cytosol] + H+ [cytosol]
   Genes: WP_024998249.1

17. Glycolate transport via proton symport, reversible
   Glycolate [extracellular space] + H+ [extracellular space] <-> Glycolate [cytosol] + H+ [cytosol]

18. Guanosine transport in via proton symport
   Guanosine [extracellular space] + H+ [extracellular space] -> Guanosine [cytosol] + H+ [cytosol]
   Genes: WP_024998270.1

19. Guanine reversible transport via proton symport
   Guanine [extracellular space] + H+ [extracellular space] -> Guanine [cytosol] + H+ [cytosol]
   Genes: WP_024999462.1

20. H2O transport via diffusion
   H2O [extracellular space] <-> H2O [cytosol]
   Genes: none (spontaneous)

21. H2St
   Hydrogen sulfide [extracellular space] <-> Hydrogen sulfide [cytosol]
   Genes: none (spontaneous)

22. Malate transport via proton symport (3 H)
   3 H+ [extracellular space] + L-Malate [extracellular space] -> 3 H+ [cytosol] + L-Malate [cytosol]
   Genes: WP_024998449.1

23. Sodium proton antiporter  HNA is 11
   Sodium [cytosol] + H+ [extracellular space] -> H+ [cytosol] + Sodium [extracellular space]
   Genes: WP_024998717.1

24. Ammonia reversible transport
   Ammonium [extracellular space] <-> Ammonium [cytosol]
   Genes: none (spontaneous)

25. O2 transport  diffusion
   O2 [extracellular space] <-> O2 [cytosol]
   Genes: none (spontaneous)

26. Ornithine transport via diffusion
   Ornithine [extracellular space] <-> Ornithine [cytosol]

27. Phosphate reversible transport via symport
   H+ [extracellular space] + Phosphate [extracellular space] <-> H+ [cytosol] + Phosphate [cytosol]
   Genes: WP_024998054.1

28. Succintate transport via proton symport (3 H)
   3 H+ [extracellular space] + Succinate [extracellular space] -> 3 H+ [cytosol] + Succinate [cytosol]
   Genes: WP_024998449.1

29. Succinate transport via proton symport
   H+ [extracellular space] + Succinate [extracellular space] <-> H+ [cytosol] + Succinate [cytosol]
   Genes: WP_024999414.1

30. Uracil transport via facilated diffusion
   Uracil [extracellular space] <-> Uracil [cytosol]
   Genes: WP_024998051.1

31. Uridine transport in via proton symport
   H+ [extracellular space] + Uridine [extracellular space] -> H+ [cytosol] + Uridine [cytosol]
   Genes: WP_024998270.1

32. Xanthosine transport in via proton symport
   H+ [extracellular space] + Xanthosine [extracellular space] <-> H+ [cytosol] + Xanthosine [cytosol]
   Genes: WP_024998270.1